Pyruvate metabolism in unclassified Clostridiales 5 (metagenomic species pangenome msp_1136)
Subsystem of Gut microbiome atlas model msp_1136, a genome-scale metabolic model of unclassified Clostridiales 5 (metagenomic species pangenome msp_1136). It holds 5 reactions.
The model file names no subsystems; reactions are grouped by the subsystem or pathway that their identifiers have in BiGG, VMH, KEGG or MetaCyc, so a group may be only a fragment of its pathway.

reaction | equation | compartment | EC | gene rule | PMID
rxn00159: (S)-Malate:NADP+ oxidoreductase(oxaloacetate-decarboxylating) | NAD + L-Malate ⇌ NADH + CO2 + Pyruvate | cytosol | 1.1.1.38, 1.1.1.39, 1.1.1.40, 4.1.1.3 | - | -
rxn00161: (S)-Malate:NADP+ oxidoreductase(oxaloacetate-decarboxylating) | NADP + L-Malate ⇌ NADPH + CO2 + Pyruvate | cytosol | 1.1.1.38, 1.1.1.39, 1.1.1.40, 4.1.1.3 | - | -
rxn00162: Oxaloacetate carboxy-lyase | Oxaloacetate + H+ → CO2 + Pyruvate | cytosol | 4.1.1.3 | - | -
rxn01053: (S)-lactaldehyde:NAD+ oxidoreductase | H2O + NAD + L-Lactaldehyde → NADH + 2 H+ + L-Lactate | cytosol | 1.2.1.21, 1.2.1.22 | - | -
rxn01274: S-(2-Hydroxyacyl)glutathione hydrolase | H2O + (R)-S-Lactoylglutathione → GSH + H+ + D-Lactate | cytosol | 3.1.2.6 | - | -